Pool reactions in Monodelphis domestica (part 2 of 2)
Subsystem of 13616 (GEMsforTrophicLevels), a genome-scale metabolic model of Monodelphis domestica. It holds 49 reactions and 18 genes.

33. HMR_0558
   0.0005 1-acylglycerol-3P-10,13,16,19-doco + 0.0005 1-acylglycerol-3P-10,13,16-docosa + 0.0005 1-acylglycerol-3P-10-heptade + 0.0005 1-acylglycerol-3P-11,14,17-eico + 0.0005 1-acylglycerol-3P-11,14-eicosa + 0.0005 1-acylglycerol-3P-11-docose + 0.0005 1-acylglycerol-3P-11-eico + 0.0005 1-acylglycerol-3P-12,15,18,21-tetra + 0.0005 1-acylglycerol-3P-13,16,19-doco + 0.0005 1-acylglycerol-3P-13,16-docosa + 0.0005 1-acylglycerol-3P-13-docose + 0.0005 1-acylglycerol-3P-13-eicose + 0.0005 1-acylglycerol-3P-13-octade + 0.0005 1-acylglycerol-3P-15-tetra + 0.0931 1-acylglycerol-3P-4,7,10,13,16,19-doco + 0.0055 1-acylglycerol-3P-4,7,10,13,16-docosa + 0.0286 1-acylglycerol-3P-5,8,11,14,17-eico + 0.0005 1-acylglycerol-3P-5,8,11-eico + 0.0005 1-acylglycerol-3P-5-tetrade + 0.0005 1-acylglycerol-3P-6,9,12,15,18,21-tetra + 0.0005 1-acylglycerol-3P-6,9,12,15,18-tetraco + 0.0025 1-acylglycerol-3P-6,9,12,15-octa + 0.0005 1-acylglycerol-3P-6,9-octa + 0.0329 1-acylglycerol-3P-7,10,13,16,19-docosa + 0.0043 1-acylglycerol-3P-7,10,13,16-docosa + 0.0058 1-acylglycerol-3P-7-hexade + 0.0005 1-acylglycerol-3P-7-octade + 0.0005 1-acylglycerol-3P-7-tetrade + 0.0174 1-acylglycerol-3P-8,11,14,17-eico + 0.0005 1-acylglycerol-3P-8,11-eico + 0.0005 1-acylglycerol-3P-9,12,15,18,21-tetra + 0.0005 1-acylglycerol-3P-9,12,15,18-tetraco + 0.0005 1-acylglycerol-3P-9-eicose + 0.0005 1-acylglycerol-3P-9-heptade + 0.0005 1-acylglycerol-3P-9-octade + 0.0005 1-acylglycerol-3P-9-tetrade + 0.2005 1-acylglycerol-3P-arach + 0.0131 1-acylglycerol-3P-cis-vac + 0.0089 1-acylglycerol-3P-dihomo-gamma + 0.0005 1-acylglycerol-3P-docosa + 0.0005 1-acylglycerol-3P-eico + 0.0011 1-acylglycerol-3P-gamma-lin + 0.0005 1-acylglycerol-3P-heneico + 0.0005 1-acylglycerol-3P-heptade + 0.0005 1-acylglycerol-3P-hexacosa + 0.0005 1-acylglycerol-3P-hexecose + 0.0005 1-acylglycerol-3P-laur + 0.0177 1-acylglycerol-3P-lin + 0.0035 1-acylglycerol-3P-linolen + 0.0055 1-acylglycerol-3P-myrist + 0.0005 1-acylglycerol-3P-nanode + 0.0323 1-acylglycerol-3P-ol + 0.0337 1-acylglycerol-3P-palm + 0.0005 1-acylglycerol-3P-palmn + 0.0005 1-acylglycerol-3P-pentade + 0.4731 1-acylglycerol-3P-stea + 0.0005 1-acylglycerol-3P-tetraco + 0.0005 1-acylglycerol-3P-trico + 0.0005 1-acylglycerol-3P-tridec => 1-acylglycerol-3P-LD-PS pool (liver tissue)  (cytosol)
   Evidence: PMID 16137926

34. HMR_0559
   0.0005 1-acylglycerol-3P-10,13,16,19-doco + 0.0005 1-acylglycerol-3P-10,13,16-docosa + 0.0005 1-acylglycerol-3P-10-heptade + 0.0005 1-acylglycerol-3P-11,14,17-eico + 0.0005 1-acylglycerol-3P-11,14-eicosa + 0.0005 1-acylglycerol-3P-11-docose + 0.0005 1-acylglycerol-3P-11-eico + 0.0005 1-acylglycerol-3P-12,15,18,21-tetra + 0.0005 1-acylglycerol-3P-13,16,19-doco + 0.0005 1-acylglycerol-3P-13,16-docosa + 0.0005 1-acylglycerol-3P-13-docose + 0.0005 1-acylglycerol-3P-13-eicose + 0.0005 1-acylglycerol-3P-13-octade + 0.0005 1-acylglycerol-3P-15-tetra + 0.0269 1-acylglycerol-3P-4,7,10,13,16,19-doco + 0.0124 1-acylglycerol-3P-4,7,10,13,16-docosa + 0.0043 1-acylglycerol-3P-5,8,11,14,17-eico + 0.0005 1-acylglycerol-3P-5,8,11-eico + 0.0005 1-acylglycerol-3P-5-tetrade + 0.0005 1-acylglycerol-3P-6,9,12,15,18,21-tetra + 0.0005 1-acylglycerol-3P-6,9,12,15,18-tetraco + 0.0027 1-acylglycerol-3P-6,9,12,15-octa + 0.0005 1-acylglycerol-3P-6,9-octa + 0.0101 1-acylglycerol-3P-7,10,13,16,19-docosa + 0.0031 1-acylglycerol-3P-7,10,13,16-docosa + 0.0053 1-acylglycerol-3P-7-hexade + 0.0005 1-acylglycerol-3P-7-octade + 0.0005 1-acylglycerol-3P-7-tetrade + 0.0179 1-acylglycerol-3P-8,11,14,17-eico + 0.0005 1-acylglycerol-3P-8,11-eico + 0.0005 1-acylglycerol-3P-9,12,15,18,21-tetra + 0.0005 1-acylglycerol-3P-9,12,15,18-tetraco + 0.0005 1-acylglycerol-3P-9-eicose + 0.0005 1-acylglycerol-3P-9-heptade + 0.0005 1-acylglycerol-3P-9-octade + 0.0005 1-acylglycerol-3P-9-tetrade + 0.2118 1-acylglycerol-3P-arach + 0.0266 1-acylglycerol-3P-cis-vac + 0.0228 1-acylglycerol-3P-dihomo-gamma + 0.0005 1-acylglycerol-3P-docosa + 0.0005 1-acylglycerol-3P-eico + 0.0012 1-acylglycerol-3P-gamma-lin + 0.0005 1-acylglycerol-3P-heneico + 0.0005 1-acylglycerol-3P-heptade + 0.0005 1-acylglycerol-3P-hexacosa + 0.0005 1-acylglycerol-3P-hexecose + 0.0005 1-acylglycerol-3P-laur + 0.0678 1-acylglycerol-3P-lin + 0.0019 1-acylglycerol-3P-linolen + 0.0056 1-acylglycerol-3P-myrist + 0.0005 1-acylglycerol-3P-nanode + 0.136 1-acylglycerol-3P-ol + 0.0678 1-acylglycerol-3P-palm + 0.0005 1-acylglycerol-3P-palmn + 0.0005 1-acylglycerol-3P-pentade + 0.3553 1-acylglycerol-3P-stea + 0.0005 1-acylglycerol-3P-tetraco + 0.0005 1-acylglycerol-3P-trico + 0.0005 1-acylglycerol-3P-tridec => 1-acylglycerol-3P-LD-PI pool (liver tissue)  (cytosol)
   Evidence: PMID 16137927

35. HMR_0560
   0.002 1-acylglycerol-3P-10,13,16,19-doco + 0.002 1-acylglycerol-3P-10,13,16-docosa + 0.002 1-acylglycerol-3P-10-heptade + 0.002 1-acylglycerol-3P-11,14,17-eico + 0.002 1-acylglycerol-3P-11,14-eicosa + 0.002 1-acylglycerol-3P-11-docose + 0.002 1-acylglycerol-3P-11-eico + 0.002 1-acylglycerol-3P-12,15,18,21-tetra + 0.002 1-acylglycerol-3P-13,16,19-doco + 0.002 1-acylglycerol-3P-13,16-docosa + 0.002 1-acylglycerol-3P-13-docose + 0.002 1-acylglycerol-3P-13-eicose + 0.002 1-acylglycerol-3P-13-octade + 0.002 1-acylglycerol-3P-15-tetra + 0.003 1-acylglycerol-3P-4,7,10,13,16,19-doco + 0.002 1-acylglycerol-3P-4,7,10,13,16-docosa + 0.0068 1-acylglycerol-3P-5,8,11,14,17-eico + 0.002 1-acylglycerol-3P-5,8,11-eico + 0.002 1-acylglycerol-3P-5-tetrade + 0.002 1-acylglycerol-3P-6,9,12,15,18,21-tetra + 0.002 1-acylglycerol-3P-6,9,12,15,18-tetraco + 0.002 1-acylglycerol-3P-6,9,12,15-octa + 0.002 1-acylglycerol-3P-6,9-octa + 0.002 1-acylglycerol-3P-7,10,13,16,19-docosa + 0.002 1-acylglycerol-3P-7,10,13,16-docosa + 0.0358 1-acylglycerol-3P-7-hexade + 0.002 1-acylglycerol-3P-7-octade + 0.002 1-acylglycerol-3P-7-tetrade + 0.002 1-acylglycerol-3P-8,11,14,17-eico + 0.002 1-acylglycerol-3P-8,11-eico + 0.002 1-acylglycerol-3P-9,12,15,18,21-tetra + 0.002 1-acylglycerol-3P-9,12,15,18-tetraco + 0.002 1-acylglycerol-3P-9-eicose + 0.002 1-acylglycerol-3P-9-heptade + 0.002 1-acylglycerol-3P-9-octade + 0.002 1-acylglycerol-3P-9-tetrade + 0.0136 1-acylglycerol-3P-arach + 0.0453 1-acylglycerol-3P-cis-vac + 0.002 1-acylglycerol-3P-dihomo-gamma + 0.002 1-acylglycerol-3P-docosa + 0.002 1-acylglycerol-3P-eico + 0.002 1-acylglycerol-3P-gamma-lin + 0.002 1-acylglycerol-3P-heneico + 0.002 1-acylglycerol-3P-heptade + 0.002 1-acylglycerol-3P-hexacosa + 0.002 1-acylglycerol-3P-hexecose + 0.002 1-acylglycerol-3P-laur + 0.025 1-acylglycerol-3P-lin + 0.0075 1-acylglycerol-3P-linolen + 0.011 1-acylglycerol-3P-myrist + 0.002 1-acylglycerol-3P-nanode + 0.061 1-acylglycerol-3P-ol + 0.557 1-acylglycerol-3P-palm + 0.002 1-acylglycerol-3P-palmn + 0.002 1-acylglycerol-3P-pentade + 0.138 1-acylglycerol-3P-stea + 0.002 1-acylglycerol-3P-tetraco + 0.002 1-acylglycerol-3P-trico + 0.002 1-acylglycerol-3P-tridec => 1-acylglycerol-3P-LD-SM pool (liver tissue)  (cytosol)
   Evidence: PMID 16137928

36. HMR_0561
   0.0001 1-acylglycerol-3P-10,13,16,19-doco + 0.0001 1-acylglycerol-3P-10,13,16-docosa + 0.0001 1-acylglycerol-3P-10-heptade + 0.0001 1-acylglycerol-3P-11,14,17-eico + 0.0001 1-acylglycerol-3P-11,14-eicosa + 0.0001 1-acylglycerol-3P-11-docose + 0.0001 1-acylglycerol-3P-11-eico + 0.0001 1-acylglycerol-3P-12,15,18,21-tetra + 0.0001 1-acylglycerol-3P-13,16,19-doco + 0.0001 1-acylglycerol-3P-13,16-docosa + 0.0001 1-acylglycerol-3P-13-docose + 0.0001 1-acylglycerol-3P-13-eicose + 0.0001 1-acylglycerol-3P-13-octade + 0.0001 1-acylglycerol-3P-15-tetra + 0.0081 1-acylglycerol-3P-4,7,10,13,16,19-doco + 0.0016 1-acylglycerol-3P-4,7,10,13,16-docosa + 0.0003 1-acylglycerol-3P-5,8,11,14,17-eico + 0.0001 1-acylglycerol-3P-5,8,11-eico + 0.0001 1-acylglycerol-3P-5-tetrade + 0.0001 1-acylglycerol-3P-6,9,12,15,18,21-tetra + 0.0001 1-acylglycerol-3P-6,9,12,15,18-tetraco + 0.0025 1-acylglycerol-3P-6,9,12,15-octa + 0.0001 1-acylglycerol-3P-6,9-octa + 0.0018 1-acylglycerol-3P-7,10,13,16,19-docosa + 0.0032 1-acylglycerol-3P-7,10,13,16-docosa + 0.0229 1-acylglycerol-3P-7-hexade + 0.0001 1-acylglycerol-3P-7-octade + 0.0001 1-acylglycerol-3P-7-tetrade + 0.0001 1-acylglycerol-3P-8,11,14,17-eico + 0.0001 1-acylglycerol-3P-8,11-eico + 0.0001 1-acylglycerol-3P-9,12,15,18,21-tetra + 0.0001 1-acylglycerol-3P-9,12,15,18-tetraco + 0.0001 1-acylglycerol-3P-9-eicose + 0.0001 1-acylglycerol-3P-9-heptade + 0.0001 1-acylglycerol-3P-9-octade + 0.0001 1-acylglycerol-3P-9-tetrade + 0.0521 1-acylglycerol-3P-arach + 0.0217 1-acylglycerol-3P-cis-vac + 0.0023 1-acylglycerol-3P-dihomo-gamma + 0.0001 1-acylglycerol-3P-docosa + 0.0001 1-acylglycerol-3P-eico + 0.003 1-acylglycerol-3P-gamma-lin + 0.0001 1-acylglycerol-3P-heneico + 0.0001 1-acylglycerol-3P-heptade + 0.0001 1-acylglycerol-3P-hexacosa + 0.0001 1-acylglycerol-3P-hexecose + 0.0001 1-acylglycerol-3P-laur + 0.281 1-acylglycerol-3P-lin + 0.0119 1-acylglycerol-3P-linolen + 0.0024 1-acylglycerol-3P-myrist + 0.0001 1-acylglycerol-3P-nanode + 0.4226 1-acylglycerol-3P-ol + 0.12 1-acylglycerol-3P-palm + 0.0001 1-acylglycerol-3P-palmn + 0.0001 1-acylglycerol-3P-pentade + 0.0384 1-acylglycerol-3P-stea + 0.0001 1-acylglycerol-3P-tetraco + 0.0001 1-acylglycerol-3P-trico + 0.0001 1-acylglycerol-3P-tridec => 1-acylglycerol-3P-bile-PC pool  (cytosol)
   Evidence: PMID 3111757

37. acyl-CoA pool formation and breakdown (HMR_10036)
   acyl-CoA pool <=> 0.0004 (10Z)-heptadecenoyl-CoA + 0.0004 (11Z)-docosenoyl-CoA + 0.0004 (11Z)-eicosenoyl-CoA + 0.0004 (11Z,14Z)-eicosadienoyl-CoA + 0.0004 (11Z,14Z,17Z)-eicosatrienoyl-CoA + 0.0004 (13Z)-docosenoyl-CoA + 0.0004 (13Z)-eicosenoyl-CoA + 0.0004 (13Z)-octadecenoyl-CoA + 0.0004 (13Z,16Z)-docosadienoyl-CoA + 0.0004 (15Z)-tetracosenoyl-CoA + 0.0038 (4Z,7Z,10Z,13Z,16Z)-docosapentaenoyl-CoA + 0.0278 (4Z,7Z,10Z,13Z,16Z,19Z)-docosahexaenoyl-CoA + 0.0004 (5Z,8Z,11Z)-eicosatrienoyl-CoA + 0.0116 (5Z,8Z,11Z,14Z,17Z)-eicosapentaenoyl-CoA + 0.0004 (6Z,9Z)-octadecadienoyl-CoA + 0.0025 (6Z,9Z,12Z,15Z)-octadecatetraenoyl-CoA + 0.0004 (6Z,9Z,12Z,15Z,18Z)-tetracosapentaenoyl-CoA + 0.0004 (6Z,9Z,12Z,15Z,18Z,21Z)-tetracosahexaenoyl-CoA + 0.0004 (7Z)-octadecenoyl-CoA + 0.0004 (7Z)-tetradecenoyl-CoA + 0.0014 (7Z,10Z,13Z,16Z)-docosatetraenoyl-CoA + 0.0059 (7Z,10Z,13Z,16Z,19Z)-docosapentaenoyl-CoA + 0.0004 (8Z,11Z)-eicosadienoyl-CoA + 0.0115 (8Z,11Z,14Z,17Z)-eicosatetraenoyl-CoA + 0.0004 (9E)-octadecenoyl-CoA + 0.0004 (9E)-tetradecenoyl-CoA + 0.0004 (9Z,12Z,15Z,18Z)-tetracosatetraenoyl-CoA + 0.0004 (9Z,12Z,15Z,18Z,21Z)-tetracosapentaenoyl-CoA + 0.0004 10,13,16,19-docosatetraenoyl-CoA + 0.0004 10,13,16-docosatrienoyl-CoA + 0.0004 12,15,18,21-tetracosatetraenoyl-CoA + 0.0004 13,16,19-docosatrienoyl-CoA + 0.0004 5-tetradecenoyl-CoA + 0.0004 7-hexadecenoyl-CoA + 0.0004 9-eicosenoyl-CoA + 0.0004 9-heptadecenoyl-CoA + 0.1083 arachidonyl-CoA + 0.025 cis-vaccenoyl-CoA + 0.0215 dihomo-gamma-linolenoyl-CoA + 0.0004 docosanoyl-CoA + 0.0004 eicosanoyl-CoA + 0.0029 gamma-linolenoyl-CoA + 0.0004 heneicosanoyl-CoA + 0.0004 heptadecanoyl-CoA + 0.0004 hexacosanoyl-CoA + 0.0004 hexacosenoyl-CoA + 0.0004 lauroyl-CoA + 0.0084 linolenoyl-CoA + 0.1915 linoleoyl-CoA + 0.0133 myristoyl-CoA + 0.0004 nonadecanoyl-CoA + 0.1545 oleoyl-CoA + 0.0219 palmitoleoyl-CoA + 0.222 palmitoyl-CoA + 0.0004 pentadecanoyl-CoA + 0.1498 stearoyl-CoA + 0.0004 tetracosanoyl-CoA + 0.0004 tricosanoyl-CoA + 0.0004 tridecanoyl-CoA  (cytosol)

38. HMR_0545
   0.0001 (10Z)-heptadecenoyl-CoA + 0.0001 (11Z)-docosenoyl-CoA + 0.0001 (11Z)-eicosenoyl-CoA + 0.0001 (11Z,14Z)-eicosadienoyl-CoA + 0.0001 (11Z,14Z,17Z)-eicosatrienoyl-CoA + 0.0001 (13Z)-docosenoyl-CoA + 0.0001 (13Z)-eicosenoyl-CoA + 0.0001 (13Z)-octadecenoyl-CoA + 0.0001 (13Z,16Z)-docosadienoyl-CoA + 0.0001 (15Z)-tetracosenoyl-CoA + 0.0008 (4Z,7Z,10Z,13Z,16Z)-docosapentaenoyl-CoA + 0.0268 (4Z,7Z,10Z,13Z,16Z,19Z)-docosahexaenoyl-CoA + 0.0001 (5Z,8Z,11Z)-eicosatrienoyl-CoA + 0.0068 (5Z,8Z,11Z,14Z,17Z)-eicosapentaenoyl-CoA + 0.0001 (6Z,9Z)-octadecadienoyl-CoA + 0.0024 (6Z,9Z,12Z,15Z)-octadecatetraenoyl-CoA + 0.0001 (6Z,9Z,12Z,15Z,18Z)-tetracosapentaenoyl-CoA + 0.0001 (6Z,9Z,12Z,15Z,18Z,21Z)-tetracosahexaenoyl-CoA + 0.0001 (7Z)-octadecenoyl-CoA + 0.0001 (7Z)-tetradecenoyl-CoA + 0.0008 (7Z,10Z,13Z,16Z)-docosatetraenoyl-CoA + 0.0053 (7Z,10Z,13Z,16Z,19Z)-docosapentaenoyl-CoA + 0.0001 (8Z,11Z)-eicosadienoyl-CoA + 0.0001 (8Z,11Z,14Z,17Z)-eicosatetraenoyl-CoA + 0.0001 (9E)-octadecenoyl-CoA + 0.0001 (9E)-tetradecenoyl-CoA + 0.0001 (9Z,12Z,15Z,18Z)-tetracosatetraenoyl-CoA + 0.0001 (9Z,12Z,15Z,18Z,21Z)-tetracosapentaenoyl-CoA + 0.0001 10,13,16,19-docosatetraenoyl-CoA + 0.0001 10,13,16-docosatrienoyl-CoA + 0.0001 12,15,18,21-tetracosatetraenoyl-CoA + 0.0001 13,16,19-docosatrienoyl-CoA + 0.0001 5-tetradecenoyl-CoA + 0.0288 7-hexadecenoyl-CoA + 0.0001 9-eicosenoyl-CoA + 0.0001 9-heptadecenoyl-CoA + 0.0544 arachidonyl-CoA + 0.0241 cis-vaccenoyl-CoA + 0.0091 dihomo-gamma-linolenoyl-CoA + 0.0001 docosanoyl-CoA + 0.0001 eicosanoyl-CoA + 0.0048 gamma-linolenoyl-CoA + 0.0001 heneicosanoyl-CoA + 0.0001 heptadecanoyl-CoA + 0.0001 hexacosanoyl-CoA + 0.0001 hexacosenoyl-CoA + 0.0001 lauroyl-CoA + 0.0031 linolenoyl-CoA + 0.16 linoleoyl-CoA + 0.0174 myristoyl-CoA + 0.0001 nonadecanoyl-CoA + 0.2632 oleoyl-CoA + 0.0001 palmitoleoyl-CoA + 0.27 palmitoyl-CoA + 0.0001 pentadecanoyl-CoA + 0.118 stearoyl-CoA + 0.0001 tetracosanoyl-CoA + 0.0001 tricosanoyl-CoA + 0.0001 tridecanoyl-CoA => acyl-CoA-CL pool (liver tissue)  (cytosol)
   Evidence: PMID 1550861

39. HMR_0546
   0.0001 (10Z)-heptadecenoyl-CoA + 0.0001 (11Z)-docosenoyl-CoA + 0.0001 (11Z)-eicosenoyl-CoA + 0.0001 (11Z,14Z)-eicosadienoyl-CoA + 0.0001 (11Z,14Z,17Z)-eicosatrienoyl-CoA + 0.0001 (13Z)-docosenoyl-CoA + 0.0001 (13Z)-eicosenoyl-CoA + 0.0001 (13Z)-octadecenoyl-CoA + 0.0001 (13Z,16Z)-docosadienoyl-CoA + 0.0001 (15Z)-tetracosenoyl-CoA + 0.0016 (4Z,7Z,10Z,13Z,16Z)-docosapentaenoyl-CoA + 0.0081 (4Z,7Z,10Z,13Z,16Z,19Z)-docosahexaenoyl-CoA + 0.0001 (5Z,8Z,11Z)-eicosatrienoyl-CoA + 0.0003 (5Z,8Z,11Z,14Z,17Z)-eicosapentaenoyl-CoA + 0.0001 (6Z,9Z)-octadecadienoyl-CoA + 0.0025 (6Z,9Z,12Z,15Z)-octadecatetraenoyl-CoA + 0.0001 (6Z,9Z,12Z,15Z,18Z)-tetracosapentaenoyl-CoA + 0.0001 (6Z,9Z,12Z,15Z,18Z,21Z)-tetracosahexaenoyl-CoA + 0.0001 (7Z)-octadecenoyl-CoA + 0.0001 (7Z)-tetradecenoyl-CoA + 0.0032 (7Z,10Z,13Z,16Z)-docosatetraenoyl-CoA + 0.0018 (7Z,10Z,13Z,16Z,19Z)-docosapentaenoyl-CoA + 0.0001 (8Z,11Z)-eicosadienoyl-CoA + 0.0001 (8Z,11Z,14Z,17Z)-eicosatetraenoyl-CoA + 0.0001 (9E)-octadecenoyl-CoA + 0.0001 (9E)-tetradecenoyl-CoA + 0.0001 (9Z,12Z,15Z,18Z)-tetracosatetraenoyl-CoA + 0.0001 (9Z,12Z,15Z,18Z,21Z)-tetracosapentaenoyl-CoA + 0.0001 10,13,16,19-docosatetraenoyl-CoA + 0.0001 10,13,16-docosatrienoyl-CoA + 0.0001 12,15,18,21-tetracosatetraenoyl-CoA + 0.0001 13,16,19-docosatrienoyl-CoA + 0.0001 5-tetradecenoyl-CoA + 0.0229 7-hexadecenoyl-CoA + 0.0001 9-eicosenoyl-CoA + 0.0001 9-heptadecenoyl-CoA + 0.0521 arachidonyl-CoA + 0.0217 cis-vaccenoyl-CoA + 0.0023 dihomo-gamma-linolenoyl-CoA + 0.0001 docosanoyl-CoA + 0.0001 eicosanoyl-CoA + 0.003 gamma-linolenoyl-CoA + 0.0001 heneicosanoyl-CoA + 0.0001 heptadecanoyl-CoA + 0.0001 hexacosanoyl-CoA + 0.0001 hexacosenoyl-CoA + 0.0001 lauroyl-CoA + 0.0119 linolenoyl-CoA + 0.281 linoleoyl-CoA + 0.0024 myristoyl-CoA + 0.0001 nonadecanoyl-CoA + 0.4226 oleoyl-CoA + 0.0001 palmitoleoyl-CoA + 0.12 palmitoyl-CoA + 0.0001 pentadecanoyl-CoA + 0.0384 stearoyl-CoA + 0.0001 tetracosanoyl-CoA + 0.0001 tricosanoyl-CoA + 0.0001 tridecanoyl-CoA => acyl-CoA-LD-TG2 pool (liver tissue)  (cytosol)
   Evidence: PMID 16137923

40. HMR_0547
   0.0001 (10Z)-heptadecenoyl-CoA + 0.0001 (11Z)-docosenoyl-CoA + 0.0001 (11Z)-eicosenoyl-CoA + 0.0001 (11Z,14Z)-eicosadienoyl-CoA + 0.0001 (11Z,14Z,17Z)-eicosatrienoyl-CoA + 0.0001 (13Z)-docosenoyl-CoA + 0.0001 (13Z)-eicosenoyl-CoA + 0.0001 (13Z)-octadecenoyl-CoA + 0.0001 (13Z,16Z)-docosadienoyl-CoA + 0.0001 (15Z)-tetracosenoyl-CoA + 0.0011 (4Z,7Z,10Z,13Z,16Z)-docosapentaenoyl-CoA + 0.0221 (4Z,7Z,10Z,13Z,16Z,19Z)-docosahexaenoyl-CoA + 0.0001 (5Z,8Z,11Z)-eicosatrienoyl-CoA + 0.0035 (5Z,8Z,11Z,14Z,17Z)-eicosapentaenoyl-CoA + 0.0001 (6Z,9Z)-octadecadienoyl-CoA + 0.0026 (6Z,9Z,12Z,15Z)-octadecatetraenoyl-CoA + 0.0001 (6Z,9Z,12Z,15Z,18Z)-tetracosapentaenoyl-CoA + 0.0001 (6Z,9Z,12Z,15Z,18Z,21Z)-tetracosahexaenoyl-CoA + 0.0001 (7Z)-octadecenoyl-CoA + 0.0001 (7Z)-tetradecenoyl-CoA + 0.0022 (7Z,10Z,13Z,16Z)-docosatetraenoyl-CoA + 0.0038 (7Z,10Z,13Z,16Z,19Z)-docosapentaenoyl-CoA + 0.0001 (8Z,11Z)-eicosadienoyl-CoA + 0.0001 (8Z,11Z,14Z,17Z)-eicosatetraenoyl-CoA + 0.0001 (9E)-octadecenoyl-CoA + 0.0001 (9E)-tetradecenoyl-CoA + 0.0001 (9Z,12Z,15Z,18Z)-tetracosatetraenoyl-CoA + 0.0001 (9Z,12Z,15Z,18Z,21Z)-tetracosapentaenoyl-CoA + 0.0001 10,13,16,19-docosatetraenoyl-CoA + 0.0001 10,13,16-docosatrienoyl-CoA + 0.0001 12,15,18,21-tetracosatetraenoyl-CoA + 0.0001 13,16,19-docosatrienoyl-CoA + 0.0001 5-tetradecenoyl-CoA + 0.014 7-hexadecenoyl-CoA + 0.0001 9-eicosenoyl-CoA + 0.0001 9-heptadecenoyl-CoA + 0.0264 arachidonyl-CoA + 0.0194 cis-vaccenoyl-CoA + 0.0141 dihomo-gamma-linolenoyl-CoA + 0.0001 docosanoyl-CoA + 0.0001 eicosanoyl-CoA + 0.0081 gamma-linolenoyl-CoA + 0.0001 heneicosanoyl-CoA + 0.0001 heptadecanoyl-CoA + 0.0001 hexacosanoyl-CoA + 0.0001 hexacosenoyl-CoA + 0.0001 lauroyl-CoA + 0.0023 linolenoyl-CoA + 0.278 linoleoyl-CoA + 0.003 myristoyl-CoA + 0.0001 nonadecanoyl-CoA + 0.4519 oleoyl-CoA + 0.0001 palmitoleoyl-CoA + 0.0849 palmitoyl-CoA + 0.0001 pentadecanoyl-CoA + 0.0584 stearoyl-CoA + 0.0001 tetracosanoyl-CoA + 0.0001 tricosanoyl-CoA + 0.0001 tridecanoyl-CoA => acyl-CoA-LD-TG3 pool (liver tissue)  (cytosol)
   Evidence: PMID 16137924

41. HMR_0548
   0.0005 (10Z)-heptadecenoyl-CoA + 0.0005 (11Z)-docosenoyl-CoA + 0.0005 (11Z)-eicosenoyl-CoA + 0.0005 (11Z,14Z)-eicosadienoyl-CoA + 0.0005 (11Z,14Z,17Z)-eicosatrienoyl-CoA + 0.0005 (13Z)-docosenoyl-CoA + 0.0005 (13Z)-eicosenoyl-CoA + 0.0005 (13Z)-octadecenoyl-CoA + 0.0005 (13Z,16Z)-docosadienoyl-CoA + 0.0005 (15Z)-tetracosenoyl-CoA + 0.0039 (4Z,7Z,10Z,13Z,16Z)-docosapentaenoyl-CoA + 0.0252 (4Z,7Z,10Z,13Z,16Z,19Z)-docosahexaenoyl-CoA + 0.0005 (5Z,8Z,11Z)-eicosatrienoyl-CoA + 0.0109 (5Z,8Z,11Z,14Z,17Z)-eicosapentaenoyl-CoA + 0.0005 (6Z,9Z)-octadecadienoyl-CoA + 0.0026 (6Z,9Z,12Z,15Z)-octadecatetraenoyl-CoA + 0.0005 (6Z,9Z,12Z,15Z,18Z)-tetracosapentaenoyl-CoA + 0.0005 (6Z,9Z,12Z,15Z,18Z,21Z)-tetracosahexaenoyl-CoA + 0.0005 (7Z)-octadecenoyl-CoA + 0.0005 (7Z)-tetradecenoyl-CoA + 0.0011 (7Z,10Z,13Z,16Z)-docosatetraenoyl-CoA + 0.0056 (7Z,10Z,13Z,16Z,19Z)-docosapentaenoyl-CoA + 0.0005 (8Z,11Z)-eicosadienoyl-CoA + 0.0178 (8Z,11Z,14Z,17Z)-eicosatetraenoyl-CoA + 0.0005 (9E)-octadecenoyl-CoA + 0.0005 (9E)-tetradecenoyl-CoA + 0.0005 (9Z,12Z,15Z,18Z)-tetracosatetraenoyl-CoA + 0.0005 (9Z,12Z,15Z,18Z,21Z)-tetracosapentaenoyl-CoA + 0.0005 10,13,16,19-docosatetraenoyl-CoA + 0.0005 10,13,16-docosatrienoyl-CoA + 0.0005 12,15,18,21-tetracosatetraenoyl-CoA + 0.0005 13,16,19-docosatrienoyl-CoA + 0.0005 5-tetradecenoyl-CoA + 0.0105 7-hexadecenoyl-CoA + 0.0005 9-eicosenoyl-CoA + 0.0005 9-heptadecenoyl-CoA + 0.0709 arachidonyl-CoA + 0.0271 cis-vaccenoyl-CoA + 0.0228 dihomo-gamma-linolenoyl-CoA + 0.0005 docosanoyl-CoA + 0.0005 eicosanoyl-CoA + 0.0036 gamma-linolenoyl-CoA + 0.0005 heneicosanoyl-CoA + 0.0005 heptadecanoyl-CoA + 0.0005 hexacosanoyl-CoA + 0.0005 hexacosenoyl-CoA + 0.0005 lauroyl-CoA + 0.0047 linolenoyl-CoA + 0.2479 linoleoyl-CoA + 0.0054 myristoyl-CoA + 0.0005 nonadecanoyl-CoA + 0.1143 oleoyl-CoA + 0.0005 palmitoleoyl-CoA + 0.2781 palmitoyl-CoA + 0.0005 pentadecanoyl-CoA + 0.1271 stearoyl-CoA + 0.0005 tetracosanoyl-CoA + 0.0005 tricosanoyl-CoA + 0.0005 tridecanoyl-CoA => acyl-CoA-LD-PC pool (liver tissue)  (cytosol)
   Evidence: PMID 16137925

42. HMR_0549
   0.0005 (10Z)-heptadecenoyl-CoA + 0.0005 (11Z)-docosenoyl-CoA + 0.0005 (11Z)-eicosenoyl-CoA + 0.0005 (11Z,14Z)-eicosadienoyl-CoA + 0.0005 (11Z,14Z,17Z)-eicosatrienoyl-CoA + 0.0005 (13Z)-docosenoyl-CoA + 0.0005 (13Z)-eicosenoyl-CoA + 0.0005 (13Z)-octadecenoyl-CoA + 0.0005 (13Z,16Z)-docosadienoyl-CoA + 0.0005 (15Z)-tetracosenoyl-CoA + 0.0052 (4Z,7Z,10Z,13Z,16Z)-docosapentaenoyl-CoA + 0.0459 (4Z,7Z,10Z,13Z,16Z,19Z)-docosahexaenoyl-CoA + 0.0005 (5Z,8Z,11Z)-eicosatrienoyl-CoA + 0.0221 (5Z,8Z,11Z,14Z,17Z)-eicosapentaenoyl-CoA + 0.0005 (6Z,9Z)-octadecadienoyl-CoA + 0.0025 (6Z,9Z,12Z,15Z)-octadecatetraenoyl-CoA + 0.0005 (6Z,9Z,12Z,15Z,18Z)-tetracosapentaenoyl-CoA + 0.0005 (6Z,9Z,12Z,15Z,18Z,21Z)-tetracosahexaenoyl-CoA + 0.0005 (7Z)-octadecenoyl-CoA + 0.0005 (7Z)-tetradecenoyl-CoA + 0.0007 (7Z,10Z,13Z,16Z)-docosatetraenoyl-CoA + 0.0067 (7Z,10Z,13Z,16Z,19Z)-docosapentaenoyl-CoA + 0.0005 (8Z,11Z)-eicosadienoyl-CoA + 0.0163 (8Z,11Z,14Z,17Z)-eicosatetraenoyl-CoA + 0.0005 (9E)-octadecenoyl-CoA + 0.0005 (9E)-tetradecenoyl-CoA + 0.0005 (9Z,12Z,15Z,18Z)-tetracosatetraenoyl-CoA + 0.0005 (9Z,12Z,15Z,18Z,21Z)-tetracosapentaenoyl-CoA + 0.0005 10,13,16,19-docosatetraenoyl-CoA + 0.0005 10,13,16-docosatrienoyl-CoA + 0.0005 12,15,18,21-tetracosatetraenoyl-CoA + 0.0005 13,16,19-docosatrienoyl-CoA + 0.0005 5-tetradecenoyl-CoA + 0.0327 7-hexadecenoyl-CoA + 0.0005 9-eicosenoyl-CoA + 0.0005 9-heptadecenoyl-CoA + 0.2125 arachidonyl-CoA + 0.0285 cis-vaccenoyl-CoA + 0.0411 dihomo-gamma-linolenoyl-CoA + 0.0005 docosanoyl-CoA + 0.0005 eicosanoyl-CoA + 0.0011 gamma-linolenoyl-CoA + 0.0005 heneicosanoyl-CoA + 0.0005 heptadecanoyl-CoA + 0.0005 hexacosanoyl-CoA + 0.0005 hexacosenoyl-CoA + 0.0005 lauroyl-CoA + 0.0166 linolenoyl-CoA + 0.1312 linoleoyl-CoA + 0.0319 myristoyl-CoA + 0.0005 nonadecanoyl-CoA + 0.0619 oleoyl-CoA + 0.0005 palmitoleoyl-CoA + 0.1243 palmitoyl-CoA + 0.0005 pentadecanoyl-CoA + 0.1983 stearoyl-CoA + 0.0005 tetracosanoyl-CoA + 0.0005 tricosanoyl-CoA + 0.0005 tridecanoyl-CoA => acyl-CoA-LD-PE pool (liver tissue)  (cytosol)
   Evidence: PMID 16137926

43. HMR_0550
   0.0005 (10Z)-heptadecenoyl-CoA + 0.0005 (11Z)-docosenoyl-CoA + 0.0005 (11Z)-eicosenoyl-CoA + 0.0005 (11Z,14Z)-eicosadienoyl-CoA + 0.0005 (11Z,14Z,17Z)-eicosatrienoyl-CoA + 0.0005 (13Z)-docosenoyl-CoA + 0.0005 (13Z)-eicosenoyl-CoA + 0.0005 (13Z)-octadecenoyl-CoA + 0.0005 (13Z,16Z)-docosadienoyl-CoA + 0.0005 (15Z)-tetracosenoyl-CoA + 0.0055 (4Z,7Z,10Z,13Z,16Z)-docosapentaenoyl-CoA + 0.0931 (4Z,7Z,10Z,13Z,16Z,19Z)-docosahexaenoyl-CoA + 0.0005 (5Z,8Z,11Z)-eicosatrienoyl-CoA + 0.0286 (5Z,8Z,11Z,14Z,17Z)-eicosapentaenoyl-CoA + 0.0005 (6Z,9Z)-octadecadienoyl-CoA + 0.0025 (6Z,9Z,12Z,15Z)-octadecatetraenoyl-CoA + 0.0005 (6Z,9Z,12Z,15Z,18Z)-tetracosapentaenoyl-CoA + 0.0005 (6Z,9Z,12Z,15Z,18Z,21Z)-tetracosahexaenoyl-CoA + 0.0005 (7Z)-octadecenoyl-CoA + 0.0005 (7Z)-tetradecenoyl-CoA + 0.0043 (7Z,10Z,13Z,16Z)-docosatetraenoyl-CoA + 0.0329 (7Z,10Z,13Z,16Z,19Z)-docosapentaenoyl-CoA + 0.0005 (8Z,11Z)-eicosadienoyl-CoA + 0.0174 (8Z,11Z,14Z,17Z)-eicosatetraenoyl-CoA + 0.0005 (9E)-octadecenoyl-CoA + 0.0005 (9E)-tetradecenoyl-CoA + 0.0005 (9Z,12Z,15Z,18Z)-tetracosatetraenoyl-CoA + 0.0005 (9Z,12Z,15Z,18Z,21Z)-tetracosapentaenoyl-CoA + 0.0005 10,13,16,19-docosatetraenoyl-CoA + 0.0005 10,13,16-docosatrienoyl-CoA + 0.0005 12,15,18,21-tetracosatetraenoyl-CoA + 0.0005 13,16,19-docosatrienoyl-CoA + 0.0005 5-tetradecenoyl-CoA + 0.0058 7-hexadecenoyl-CoA + 0.0005 9-eicosenoyl-CoA + 0.0005 9-heptadecenoyl-CoA + 0.2005 arachidonyl-CoA + 0.0131 cis-vaccenoyl-CoA + 0.0089 dihomo-gamma-linolenoyl-CoA + 0.0005 docosanoyl-CoA + 0.0005 eicosanoyl-CoA + 0.0011 gamma-linolenoyl-CoA + 0.0005 heneicosanoyl-CoA + 0.0005 heptadecanoyl-CoA + 0.0005 hexacosanoyl-CoA + 0.0005 hexacosenoyl-CoA + 0.0005 lauroyl-CoA + 0.0035 linolenoyl-CoA + 0.0177 linoleoyl-CoA + 0.0055 myristoyl-CoA + 0.0005 nonadecanoyl-CoA + 0.0323 oleoyl-CoA + 0.0005 palmitoleoyl-CoA + 0.0337 palmitoyl-CoA + 0.0005 pentadecanoyl-CoA + 0.4731 stearoyl-CoA + 0.0005 tetracosanoyl-CoA + 0.0005 tricosanoyl-CoA + 0.0005 tridecanoyl-CoA => acyl-CoA-LD-PS pool (liver tissue)  (cytosol)
   Evidence: PMID 16137927

44. HMR_0551
   0.0005 (10Z)-heptadecenoyl-CoA + 0.0005 (11Z)-docosenoyl-CoA + 0.0005 (11Z)-eicosenoyl-CoA + 0.0005 (11Z,14Z)-eicosadienoyl-CoA + 0.0005 (11Z,14Z,17Z)-eicosatrienoyl-CoA + 0.0005 (13Z)-docosenoyl-CoA + 0.0005 (13Z)-eicosenoyl-CoA + 0.0005 (13Z)-octadecenoyl-CoA + 0.0005 (13Z,16Z)-docosadienoyl-CoA + 0.0005 (15Z)-tetracosenoyl-CoA + 0.0124 (4Z,7Z,10Z,13Z,16Z)-docosapentaenoyl-CoA + 0.0269 (4Z,7Z,10Z,13Z,16Z,19Z)-docosahexaenoyl-CoA + 0.0005 (5Z,8Z,11Z)-eicosatrienoyl-CoA + 0.0043 (5Z,8Z,11Z,14Z,17Z)-eicosapentaenoyl-CoA + 0.0005 (6Z,9Z)-octadecadienoyl-CoA + 0.0027 (6Z,9Z,12Z,15Z)-octadecatetraenoyl-CoA + 0.0005 (6Z,9Z,12Z,15Z,18Z)-tetracosapentaenoyl-CoA + 0.0005 (6Z,9Z,12Z,15Z,18Z,21Z)-tetracosahexaenoyl-CoA + 0.0005 (7Z)-octadecenoyl-CoA + 0.0005 (7Z)-tetradecenoyl-CoA + 0.0031 (7Z,10Z,13Z,16Z)-docosatetraenoyl-CoA + 0.0101 (7Z,10Z,13Z,16Z,19Z)-docosapentaenoyl-CoA + 0.0005 (8Z,11Z)-eicosadienoyl-CoA + 0.0179 (8Z,11Z,14Z,17Z)-eicosatetraenoyl-CoA + 0.0005 (9E)-octadecenoyl-CoA + 0.0005 (9E)-tetradecenoyl-CoA + 0.0005 (9Z,12Z,15Z,18Z)-tetracosatetraenoyl-CoA + 0.0005 (9Z,12Z,15Z,18Z,21Z)-tetracosapentaenoyl-CoA + 0.0005 10,13,16,19-docosatetraenoyl-CoA + 0.0005 10,13,16-docosatrienoyl-CoA + 0.0005 12,15,18,21-tetracosatetraenoyl-CoA + 0.0005 13,16,19-docosatrienoyl-CoA + 0.0005 5-tetradecenoyl-CoA + 0.0053 7-hexadecenoyl-CoA + 0.0005 9-eicosenoyl-CoA + 0.0005 9-heptadecenoyl-CoA + 0.2118 arachidonyl-CoA + 0.0266 cis-vaccenoyl-CoA + 0.0228 dihomo-gamma-linolenoyl-CoA + 0.0005 docosanoyl-CoA + 0.0005 eicosanoyl-CoA + 0.0012 gamma-linolenoyl-CoA + 0.0005 heneicosanoyl-CoA + 0.0005 heptadecanoyl-CoA + 0.0005 hexacosanoyl-CoA + 0.0005 hexacosenoyl-CoA + 0.0005 lauroyl-CoA + 0.0019 linolenoyl-CoA + 0.0678 linoleoyl-CoA + 0.0056 myristoyl-CoA + 0.0005 nonadecanoyl-CoA + 0.136 oleoyl-CoA + 0.0005 palmitoleoyl-CoA + 0.0678 palmitoyl-CoA + 0.0005 pentadecanoyl-CoA + 0.3553 stearoyl-CoA + 0.0005 tetracosanoyl-CoA + 0.0005 tricosanoyl-CoA + 0.0005 tridecanoyl-CoA => acyl-CoA-LD-PI pool (liver tissue)  (cytosol)
   Evidence: PMID 16137928

45. HMR_0552
   0.002 (10Z)-heptadecenoyl-CoA + 0.002 (11Z)-docosenoyl-CoA + 0.002 (11Z)-eicosenoyl-CoA + 0.002 (11Z,14Z)-eicosadienoyl-CoA + 0.002 (11Z,14Z,17Z)-eicosatrienoyl-CoA + 0.002 (13Z)-docosenoyl-CoA + 0.002 (13Z)-eicosenoyl-CoA + 0.002 (13Z)-octadecenoyl-CoA + 0.002 (13Z,16Z)-docosadienoyl-CoA + 0.002 (15Z)-tetracosenoyl-CoA + 0.002 (4Z,7Z,10Z,13Z,16Z)-docosapentaenoyl-CoA + 0.003 (4Z,7Z,10Z,13Z,16Z,19Z)-docosahexaenoyl-CoA + 0.002 (5Z,8Z,11Z)-eicosatrienoyl-CoA + 0.0068 (5Z,8Z,11Z,14Z,17Z)-eicosapentaenoyl-CoA + 0.002 (6Z,9Z)-octadecadienoyl-CoA + 0.002 (6Z,9Z,12Z,15Z)-octadecatetraenoyl-CoA + 0.002 (6Z,9Z,12Z,15Z,18Z)-tetracosapentaenoyl-CoA + 0.002 (6Z,9Z,12Z,15Z,18Z,21Z)-tetracosahexaenoyl-CoA + 0.002 (7Z)-octadecenoyl-CoA + 0.002 (7Z)-tetradecenoyl-CoA + 0.002 (7Z,10Z,13Z,16Z)-docosatetraenoyl-CoA + 0.002 (7Z,10Z,13Z,16Z,19Z)-docosapentaenoyl-CoA + 0.002 (8Z,11Z)-eicosadienoyl-CoA + 0.002 (8Z,11Z,14Z,17Z)-eicosatetraenoyl-CoA + 0.002 (9E)-octadecenoyl-CoA + 0.002 (9E)-tetradecenoyl-CoA + 0.002 (9Z,12Z,15Z,18Z)-tetracosatetraenoyl-CoA + 0.002 (9Z,12Z,15Z,18Z,21Z)-tetracosapentaenoyl-CoA + 0.002 10,13,16,19-docosatetraenoyl-CoA + 0.002 10,13,16-docosatrienoyl-CoA + 0.002 12,15,18,21-tetracosatetraenoyl-CoA + 0.002 13,16,19-docosatrienoyl-CoA + 0.002 5-tetradecenoyl-CoA + 0.0358 7-hexadecenoyl-CoA + 0.002 9-eicosenoyl-CoA + 0.002 9-heptadecenoyl-CoA + 0.0136 arachidonyl-CoA + 0.0453 cis-vaccenoyl-CoA + 0.002 dihomo-gamma-linolenoyl-CoA + 0.002 docosanoyl-CoA + 0.002 eicosanoyl-CoA + 0.002 gamma-linolenoyl-CoA + 0.002 heneicosanoyl-CoA + 0.002 heptadecanoyl-CoA + 0.002 hexacosanoyl-CoA + 0.002 hexacosenoyl-CoA + 0.002 lauroyl-CoA + 0.0075 linolenoyl-CoA + 0.025 linoleoyl-CoA + 0.011 myristoyl-CoA + 0.002 nonadecanoyl-CoA + 0.061 oleoyl-CoA + 0.002 palmitoleoyl-CoA + 0.557 palmitoyl-CoA + 0.002 pentadecanoyl-CoA + 0.138 stearoyl-CoA + 0.002 tetracosanoyl-CoA + 0.002 tricosanoyl-CoA + 0.002 tridecanoyl-CoA => acyl-CoA-LD-SM pool (liver tissue)  (cytosol)
   Evidence: PMID 16137929

46. HMR_0553
   0.0001 (10Z)-heptadecenoyl-CoA + 0.0001 (11Z)-docosenoyl-CoA + 0.0001 (11Z)-eicosenoyl-CoA + 0.0001 (11Z,14Z)-eicosadienoyl-CoA + 0.0001 (11Z,14Z,17Z)-eicosatrienoyl-CoA + 0.0001 (13Z)-docosenoyl-CoA + 0.0001 (13Z)-eicosenoyl-CoA + 0.0001 (13Z)-octadecenoyl-CoA + 0.0001 (13Z,16Z)-docosadienoyl-CoA + 0.0001 (15Z)-tetracosenoyl-CoA + 0.0016 (4Z,7Z,10Z,13Z,16Z)-docosapentaenoyl-CoA + 0.0081 (4Z,7Z,10Z,13Z,16Z,19Z)-docosahexaenoyl-CoA + 0.0001 (5Z,8Z,11Z)-eicosatrienoyl-CoA + 0.0003 (5Z,8Z,11Z,14Z,17Z)-eicosapentaenoyl-CoA + 0.0001 (6Z,9Z)-octadecadienoyl-CoA + 0.0025 (6Z,9Z,12Z,15Z)-octadecatetraenoyl-CoA + 0.0001 (6Z,9Z,12Z,15Z,18Z)-tetracosapentaenoyl-CoA + 0.0001 (6Z,9Z,12Z,15Z,18Z,21Z)-tetracosahexaenoyl-CoA + 0.0001 (7Z)-octadecenoyl-CoA + 0.0001 (7Z)-tetradecenoyl-CoA + 0.0032 (7Z,10Z,13Z,16Z)-docosatetraenoyl-CoA + 0.0018 (7Z,10Z,13Z,16Z,19Z)-docosapentaenoyl-CoA + 0.0001 (8Z,11Z)-eicosadienoyl-CoA + 0.0001 (8Z,11Z,14Z,17Z)-eicosatetraenoyl-CoA + 0.0001 (9E)-octadecenoyl-CoA + 0.0001 (9E)-tetradecenoyl-CoA + 0.0001 (9Z,12Z,15Z,18Z)-tetracosatetraenoyl-CoA + 0.0001 (9Z,12Z,15Z,18Z,21Z)-tetracosapentaenoyl-CoA + 0.0001 10,13,16,19-docosatetraenoyl-CoA + 0.0001 10,13,16-docosatrienoyl-CoA + 0.0001 12,15,18,21-tetracosatetraenoyl-CoA + 0.0001 13,16,19-docosatrienoyl-CoA + 0.0001 5-tetradecenoyl-CoA + 0.0229 7-hexadecenoyl-CoA + 0.0001 9-eicosenoyl-CoA + 0.0001 9-heptadecenoyl-CoA + 0.0521 arachidonyl-CoA + 0.0217 cis-vaccenoyl-CoA + 0.0023 dihomo-gamma-linolenoyl-CoA + 0.0001 docosanoyl-CoA + 0.0001 eicosanoyl-CoA + 0.003 gamma-linolenoyl-CoA + 0.0001 heneicosanoyl-CoA + 0.0001 heptadecanoyl-CoA + 0.0001 hexacosanoyl-CoA + 0.0001 hexacosenoyl-CoA + 0.0001 lauroyl-CoA + 0.0119 linolenoyl-CoA + 0.281 linoleoyl-CoA + 0.0024 myristoyl-CoA + 0.0001 nonadecanoyl-CoA + 0.4226 oleoyl-CoA + 0.0001 palmitoleoyl-CoA + 0.12 palmitoyl-CoA + 0.0001 pentadecanoyl-CoA + 0.0384 stearoyl-CoA + 0.0001 tetracosanoyl-CoA + 0.0001 tricosanoyl-CoA + 0.0001 tridecanoyl-CoA => acyl-CoA-bile-PC pool  (cytosol)
   Evidence: PMID 3111757

47. cholesterol-ester pool formation and breakdown (HMR_10038)
   cholesterol-ester pool <=> 0.0004 cholesterol-ester-10,13,16,19-docosa + 0.0004 cholesterol-ester-10,13,16-docosa + 0.0004 cholesterol-ester-10-hepta + 0.0004 cholesterol-ester-11,14,17-eico + 0.0004 cholesterol-ester-11,14-eicosa + 0.0004 cholesterol-ester-11-docose + 0.0004 cholesterol-ester-11-eico + 0.0004 cholesterol-ester-12,15,18,21-tetracosa + 0.0004 cholesterol-ester-13,16,19-doco + 0.0004 cholesterol-ester-13,16-docosa + 0.0004 cholesterol-ester-13-docose + 0.0004 cholesterol-ester-13-eicose + 0.0004 cholesterol-ester-13-octade + 0.0004 cholesterol-ester-15-tetra + 0.0278 cholesterol-ester-4,7,10,13,16,19-doco + 0.0038 cholesterol-ester-4,7,10,13,16-docosa + 0.0116 cholesterol-ester-5,8,11,14,17-eico + 0.0004 cholesterol-ester-5,8,11-eico + 0.0004 cholesterol-ester-5-tetra + 0.0004 cholesterol-ester-6,9,12,15,18,21-tetra + 0.0004 cholesterol-ester-6,9,12,15,18-tetraco + 0.0025 cholesterol-ester-6,9,12,15-octa + 0.0004 cholesterol-ester-6,9-octa + 0.0059 cholesterol-ester-7,10,13,16,19-docosa + 0.0014 cholesterol-ester-7,10,13,16-docosa + 0.0004 cholesterol-ester-7-hexa + 0.0004 cholesterol-ester-7-octade + 0.0004 cholesterol-ester-7-tetrade + 0.0115 cholesterol-ester-8,11,14,17-eico + 0.0004 cholesterol-ester-8,11-eico + 0.0004 cholesterol-ester-9,12,15,18,21-tetra + 0.0004 cholesterol-ester-9,12,15,18-tetraco + 0.0004 cholesterol-ester-9-eicose + 0.0004 cholesterol-ester-9-heptade + 0.0004 cholesterol-ester-9-octa + 0.0004 cholesterol-ester-9-tetrade + 0.1083 cholesterol-ester-arach + 0.025 cholesterol-ester-cis-vac + 0.0215 cholesterol-ester-dihomo-gamma + 0.0004 cholesterol-ester-docosa + 0.0004 cholesterol-ester-eico + 0.0029 cholesterol-ester-gamma-lin + 0.0004 cholesterol-ester-heneico + 0.0004 cholesterol-ester-hepta + 0.0004 cholesterol-ester-hexacosa + 0.0004 cholesterol-ester-hexecose + 0.0004 cholesterol-ester-laur + 0.1915 cholesterol-ester-lin + 0.0084 cholesterol-ester-linolen + 0.0133 cholesterol-ester-myrist + 0.0004 cholesterol-ester-nanode + 0.1545 cholesterol-ester-ol + 0.222 cholesterol-ester-palm + 0.0219 cholesterol-ester-palmn + 0.0004 cholesterol-ester-penta + 0.1498 cholesterol-ester-stea + 0.0004 cholesterol-ester-tetraco + 0.0004 cholesterol-ester-trico + 0.0004 cholesterol-ester-tridec  (endoplasmic reticulum)

48. HMR_0031
   0.19 1,2-diacylglycerol-LD-TAG pool + 0.0014 1-acyl-PE pool + 0.0024 1-radyl-2-acyl-sn-glycero-3-phosphocholine + 0.0006 2-lysolecithin pool + 0.005 cholesterol + 0.34 cholesterol-ester pool + 0.0008 O-1-alk-1-enyl-2-acyl-sn-glycero-3-phosphoethanolamine + 0.0092 PC-LD pool + 0.0034 PE-LD pool + 0.0016 PI pool + 0.0002 PS-LD pool + 0.0004 SM pool + 0.44 TAG-LD pool + 0.005 fatty acid pool => lipid droplet  (cytosol)
   Genes: PLIN4 or PLIN3 or FITM1 or BSCL2 or PLIN2 or FITM2 or ENSMODG00000019544 or CIDEA

49. HMR_0032
   lipid droplet => 0.19 1,2-diacylglycerol-LD-TAG pool + 0.0014 1-acyl-PE pool + 0.0024 1-radyl-2-acyl-sn-glycero-3-phosphocholine + 0.0006 2-lysolecithin pool + 0.005 cholesterol + 0.34 cholesterol-ester pool + 0.0008 O-1-alk-1-enyl-2-acyl-sn-glycero-3-phosphoethanolamine + 0.0092 PC-LD pool + 0.0034 PE-LD pool + 0.0016 PI pool + 0.0002 PS-LD pool + 0.0004 SM pool + 0.44 TAG-LD pool + 0.005 fatty acid pool  (cytosol)
   Genes: PRKACB or PPP1CC or PRKACA or PPP1CB or ENSMODG00000016477 or LOC100026824